Tyrosine, Tryptophan, and Phenylalanine Metabolism in Filomicrobium insigne CGMCC 1 6497
Subsystem of EMBL GEMs Filomicrobium insigne CGMCC 1 6497, a genome-scale metabolic model of Filomicrobium insigne CGMCC 1 6497. It holds 20 reactions and 24 genes.
The model file names no subsystems; reactions are grouped by the subsystem or pathway that their identifiers have in BiGG, VMH, KEGG or MetaCyc, so a group may be only a fragment of its pathway.

1. 3-deoxy-D-arabino-heptulosonate 7-phosphate synthetase, EC 2.5.1.54
   D-Erythrose 4-phosphate + H2O + Phosphoenolpyruvate => 2-Dehydro-3-deoxy-D-arabino-heptonate 7-phosphate + Phosphate  (cytosol)
   Genes: WP_046478870.1

2. 3-dehydroquinate synthase, EC 4.2.3.4
   2-Dehydro-3-deoxy-D-arabino-heptonate 7-phosphate => 3-Dehydroquinate + Phosphate  (cytosol)
   Genes: WP_046476723.1

3. 3-dehydroquinate dehydratase, irreversible, EC 4.2.1.10
   3-Dehydroquinate => 3-Dehydroshikimate + H2O  (cytosol)
   Genes: WP_046475182.1

4. Shikimate dehydrogenase, EC 1.1.1.282
   3-Dehydroshikimate + H+ + NADPH <=> NADP+ + Shikimate  (cytosol)
   Genes: WP_090227079.1

5. Shikimate kinase, EC 2.7.1.71
   ATP + Shikimate => ADP + H+ + Shikimate 5-phosphate  (cytosol)
   Genes: WP_046479905.1 or WP_090226939.1

6. 3-phosphoshikimate 1-carboxyvinyltransferase, EC 2.5.1.19
   Phosphoenolpyruvate + Shikimate 5-phosphate <=> 5-O-(1-Carboxyvinyl)-3-phosphoshikimate + Phosphate  (cytosol)
   Genes: WP_046477896.1

7. Chorismate synthase, EC 4.2.3.5
   5-O-(1-Carboxyvinyl)-3-phosphoshikimate => Chorismate + Phosphate  (cytosol)
   Genes: WP_046478295.1

8. Anthranilate synthase, EC 4.1.3.27
   Chorismate + L-Glutamine => Anthranilate + L-Glutamate + H+ + Pyruvate  (cytosol)
   Genes: WP_090229225.1 and WP_090229228.1

9. Anthranilate phosphoribosyltransferase, EC 2.4.2.18
   Anthranilate + 5-Phospho-alpha-D-ribose 1-diphosphate => Diphosphate + N-(5-Phospho-D-ribosyl)anthranilate  (cytosol)
   Genes: WP_046478745.1

10. Phosphoribosylanthranilate isomerase (irreversible), EC 5.3.1.24
   N-(5-Phospho-D-ribosyl)anthranilate => 1-(2-Carboxyphenylamino)-1-deoxy-D-ribulose 5-phosphate  (cytosol)
   Genes: WP_090227325.1

11. Indole-3-glycerol-phosphate synthase, EC 4.1.1.48
   1-(2-Carboxyphenylamino)-1-deoxy-D-ribulose 5-phosphate + H+ => C'-(3-Indolyl)-glycerol 3-phosphate + CO2 + H2O  (cytosol)
   Genes: WP_046478747.1

12. Tryptophan synthase (indoleglycerol phosphate), EC 4.2.1.20
   C'-(3-Indolyl)-glycerol 3-phosphate + L-Serine => Glyceraldehyde 3-phosphate + H2O + L-Tryptophan  (cytosol)
   Genes: WP_046477902.1 and WP_046477903.1

13. Tryptophan synthase (indoleglycerol phosphate), EC 4.2.1.20
   C'-(3-Indolyl)-glycerol 3-phosphate => Glyceraldehyde 3-phosphate + Indole  (cytosol)
   Genes: WP_046477903.1

14. Tryptophan synthase (indole), EC 4.2.1.20
   Indole + L-Serine => H2O + L-Tryptophan  (cytosol)
   Genes: WP_046477902.1

15. Phenylalanine transaminase, EC 2.6.1.9
   2-Oxoglutarate + L-Phenylalanine <=> L-Glutamate + Phenylpyruvate  (cytosol)
   Genes: WP_046478206.1 or WP_046479156.1 or WP_046479224.1 or WP_046479404.1 or WP_090226588.1 or WP_090228685.1

16. Tyrosine transaminase, EC 2.6.1.1, 2.6.1.5, 2.6.1.57
   2-Oxoglutarate + L-Tyrosine <=> 3-(4-Hydroxyphenyl)pyruvate + L-Glutamate  (cytosol)
   Genes: WP_046478206.1 or WP_046479156.1 or WP_090226588.1 or WP_090228685.1

17. Indolepyruvate ferredoxin oxidoreductase (phenylpyvurate)
   CoA + Phenylpyruvate + Ferredoxin (oxidized form 4:2) <=> CO2 + H+ + Phenylacetyl-CoA + Ferredoxin (reduced form 4:2)  (cytosol)

18. Chorismate mutase, EC 5.4.99.5
   Chorismate => Prephenate  (cytosol)
   Genes: WP_046475955.1 or WP_090226136.1

19. Prephenate dehydrogenase, EC 1.3.1.12
   NAD+ + Prephenate => 3-(4-Hydroxyphenyl)pyruvate + CO2 + NADH  (cytosol)
   Genes: WP_046475955.1 or WP_046477896.1 or WP_046478205.1

20. Prephenate dehydratase, EC 4.2.1.91
   H+ + Prephenate => CO2 + H2O + Phenylpyruvate  (cytosol)
   Genes: WP_090226136.1